Pyridoxal 5'-phosphate salvage in Entomomonas moraniae

Class: Cofactor metabolism. Proteins placed by automatic annotation (unreviewed entries).

Sub-pathway: pyridoxal 5'-phosphate from pyridoxal
Step 1 of 1: pyridoxal kinase (EC 2.7.1.35). Genes: pdxY (DM558_03215, A0A3Q9JMS2)
  pyridoxal + ATP = pyridoxal 5'-phosphate + ADP + H(+) [RHEA:10224]
